Organism: Polytolypa hystricis UAMH7299. Proteins placed by automatic annotation (unreviewed entries).

Sub-pathway: dehydro-D-arabinono-1,4-lactone from D-arabinose
Step 2 of 2: D-arabinono-1,4-lactone oxidase (EC 1.1.3.37). Genes: AJ80_00089 (A0A2B7Z4M1)
  D-arabinono-1,4-lactone + O2 = dehydro-D-arabinono-1,4-lactone + H2O2 + H(+) [RHEA:23756]

Pathway: D-erythroascorbate biosynthesis (cofactor biosynthesis) in Polytolypa hystricis UAMH7299.
